L-threonine biosynthesis in Phenylobacterium zucineum HLK1

Class: Amino-acid biosynthesis. Proteins placed by automatic annotation (unreviewed entries).

Sub-pathway: L-threonine from L-aspartate
Step 1 of 5: aspartate kinase (EC 2.7.2.4). Genes: ask (PHZ_c0841, B4RGD1)
  L-aspartate + ATP = 4-phospho-L-aspartate + ADP [RHEA:23776]
Step 2 of 5: aspartate-semialdehyde dehydrogenase (EC 1.2.1.11). Genes: asd (PHZ_c0099, B4RCB4)
  L-aspartate 4-semialdehyde + phosphate + NADP(+) = 4-phospho-L-aspartate + NADPH + H(+) [RHEA:24284]
Step 5 of 5: threonine synthase (EC 4.2.3.1). Genes: thrC (PHZ_c0549, B4REX5)
  O-phospho-L-homoserine + H2O = L-threonine + phosphate [RHEA:10840]

Not placed at a step:
Other members. Genes: hom (PHZ_c1643, B4RB03)
